# Glutathione metabolism - Sphaerobacter thermophilus
KEGG pathway sti00480
Organism: Sphaerobacter thermophilus (Prokaryotes > Bacteria > Thermomicrobiota > Sphaerobacter)
The steps and any description are KEGG's general ones. This genome's genes are matched to them by orthology.
Class: Metabolism > Metabolism of other amino acids

Reactions:
* 5-Oxoproline => L-Glutamate. ATP + 5-Oxoproline + 2 H2O <=> ADP + Orthophosphate + L-Glutamate (R00251, EC 3.5.2.9). Catalysed by 5-oxoprolinase (ATP-hydrolysing) subunit A: Sthe_2807; 5-oxoprolinase (ATP-hydrolysing) subunit C: Sthe_2808.
* Glutathione => Cys-Gly + L-Glutamate. Glutathione + H2O <=> Cys-Gly + L-Glutamate (R00494, EC 3.4.19.13). Catalysed by gamma-glutamyltranspeptidase / glutathione hydrolase: Sthe_0666, Sthe_0854, Sthe_0972, Sthe_1347, Sthe_2606.
* Glutathione + L-Amino acid => (5-L-Glutamyl)-L-amino acid + Cys-Gly. Glutathione + L-Amino acid <=> Cys-Gly + (5-L-Glutamyl)-L-amino acid (R01262, EC 2.3.2.2). Catalysed by gamma-glutamyltranspeptidase / glutathione hydrolase: Sthe_0666, Sthe_0854, Sthe_0972, Sthe_1347, Sthe_2606.
* R-S-Glutathione => R-S-Cysteinylglycine + L-Glutamate. R-S-Glutathione + H2O <=> R-S-Cysteinylglycine + L-Glutamate (R03916, EC 2.3.2.2). Catalysed by gamma-glutamyltranspeptidase / glutathione hydrolase: Sthe_0666, Sthe_0854, Sthe_0972, Sthe_1347, Sthe_2606.
* NADP+ => NADPH. 6-Phospho-D-gluconate + NADP+ <=> D-Ribulose 5-phosphate + CO2 + NADPH + H+ (R01528, EC 1.1.1.44). Catalysed by 6-phosphogluconate dehydrogenase: Sthe_2435.
* NADP+ => NADPH. beta-D-Glucose 6-phosphate + NADP+ <=> D-Glucono-1,5-lactone 6-phosphate + NADPH + H+ (R02736, EC 1.1.1.363, 1.1.1.49). Catalysed by glucose-6-phosphate 1-dehydrogenase: Sthe_2436.

Compounds on the reference map, across all species:
NADPH; NADP+; Acetyl-CoA; L-Glutamate; Glycine; Glutathione; Ascorbate; L-Ornithine; L-Cysteine; Glutathione disulfide; Putrescine; L-Amino acid; Spermidine; gamma-L-Glutamyl-L-cysteine; Spermine; RX; Cys-Gly; Cadaverine; 5-Oxoproline; Trypanothione; R-S-Glutathione; Trypanothione disulfide; Bis-gamma-glutamylcystine; (5-L-Glutamyl)-L-amino acid; Dehydroascorbate; S-Substituted L-cysteine; S-Substituted N-acetyl-L-cysteine; R-S-Cysteinylglycine; Glutathionylspermidine; Glutathionylspermine; Bis(glutathionyl)spermine; Bis(glutathionyl)spermine disulfide; Aminopropylcadaverine; Glutathionylaminopropylcadaverine; Homotrypanothione; Homotrypanothione disulfide; Tryparedoxin; Tryparedoxin disulfide

Related pathways:
* Arginine biosynthesis; Alanine, aspartate and glutamate metabolism; Cysteine and methionine metabolism; Taurine and hypotaurine metabolism; Cyanoamino acid metabolism
